Amino acid metabolism

Organism: Panicum hallii ("FIL2")
Source: Plant Reactome R-PHA-2744343; GO: amino acid metabolic process (GO:0006520)

Inferred computationally, by protein orthology, from the curated rice pathway; names of forms and residue numbers follow that pathway's proteins.

Part of: Metabolism and regulation
Contains the pathways:
- Citrulline-nitric oxide cycle
- Methionine salvage pathway
- S-adenosyl-L-methionine cycle
- S-methylmethionine cycle
- Amino acid biosynthesis
- Amino acid catabolism

Genes (sub-pathways included) (229): GQ55_1G004000, GQ55_1G020000, GQ55_1G025500, GQ55_1G048800, GQ55_1G051500, GQ55_1G053200, GQ55_1G060100, GQ55_1G071700, GQ55_1G097600, GQ55_1G106400, GQ55_1G106500, GQ55_1G110000, GQ55_1G138300, GQ55_1G146300, GQ55_1G146500, GQ55_1G209900, GQ55_1G236800, GQ55_1G259300, GQ55_1G267300, GQ55_1G284900, GQ55_1G288400, GQ55_1G293700, GQ55_1G323800, GQ55_1G324500, GQ55_1G326000, GQ55_1G344900, GQ55_1G345400, GQ55_1G347600, GQ55_1G356400, GQ55_1G357900, GQ55_1G358600, GQ55_1G359400, GQ55_1G379800, GQ55_1G380900, GQ55_1G385200, GQ55_1G388900, GQ55_1G414800, GQ55_1G423600, GQ55_1G435500, GQ55_1G450700, GQ55_2G026800, GQ55_2G037000, GQ55_2G048600, GQ55_2G056000, GQ55_2G069200, GQ55_2G082500, GQ55_2G098300, GQ55_2G098600, GQ55_2G122000, GQ55_2G148800, GQ55_2G204000, GQ55_2G226100, GQ55_2G269100, GQ55_2G298800, GQ55_2G337600, GQ55_2G341200, GQ55_2G363200, GQ55_2G405800, GQ55_2G406000, GQ55_2G433500, GQ55_2G434100, GQ55_2G438000, GQ55_2G462300, GQ55_2G485300, GQ55_2G486800, GQ55_2G487500, GQ55_3G016100, GQ55_3G023000, GQ55_3G023900, GQ55_3G047000, GQ55_3G048600, GQ55_3G056500, GQ55_3G056600, GQ55_3G061600, GQ55_3G080400, GQ55_3G097200, GQ55_3G099600, GQ55_3G103700, GQ55_3G137200, GQ55_3G162800, GQ55_3G177100, GQ55_3G181800, GQ55_3G189200, GQ55_3G191500, GQ55_3G235100, GQ55_3G246100, GQ55_3G259000, GQ55_3G278100, GQ55_3G396300, GQ55_3G441300, GQ55_3G459100, GQ55_3G466200, GQ55_3G466900, GQ55_3G477300, GQ55_3G478100, GQ55_4G032200, GQ55_4G046300, GQ55_4G053800, GQ55_4G060300, GQ55_4G077800, GQ55_4G117900, GQ55_4G149700, GQ55_4G176800, GQ55_4G275200, GQ55_4G295500, GQ55_4G320800, GQ55_4G364300, GQ55_4G370200, GQ55_5G020100, GQ55_5G031900, GQ55_5G113100, GQ55_5G121000, GQ55_5G148200, GQ55_5G151000, GQ55_5G178100, GQ55_5G186000, GQ55_5G196700, GQ55_5G204000, GQ55_5G212800, GQ55_5G222500, GQ55_5G230100, GQ55_5G370200, GQ55_5G385900, GQ55_5G401900, GQ55_5G403300, GQ55_5G403400, GQ55_5G413600, GQ55_5G414500, GQ55_5G426500, GQ55_5G440800, GQ55_5G487000, GQ55_5G487600, GQ55_5G511500, GQ55_6G014900, GQ55_6G020500, GQ55_6G020600, GQ55_6G026400, GQ55_6G057400, GQ55_6G064400, GQ55_6G089500, GQ55_6G190900, GQ55_6G206700, GQ55_6G221300, GQ55_6G231600, GQ55_6G285500, GQ55_6G290800, GQ55_7G017100, GQ55_7G116800, GQ55_7G116900, GQ55_7G119500, GQ55_7G129500, GQ55_7G158800, GQ55_7G171300, GQ55_7G172100, GQ55_7G182700, GQ55_7G198800, GQ55_7G211600, GQ55_7G211800, GQ55_7G211900, GQ55_7G229000, GQ55_7G235600, GQ55_7G236300, GQ55_7G243000, GQ55_7G254000, GQ55_7G255100, GQ55_7G282100, GQ55_7G284200, GQ55_7G288200, GQ55_7G302400, GQ55_7G310000, GQ55_7G315400, GQ55_7G325400, GQ55_7G335800, GQ55_8G016900, GQ55_8G024500, GQ55_8G025700, GQ55_8G067900, GQ55_8G107200, GQ55_8G116300, GQ55_8G203400, GQ55_8G224800, GQ55_8G242200, GQ55_9G009800, GQ55_9G024800, GQ55_9G049900, GQ55_9G058900, GQ55_9G060100, GQ55_9G068700, GQ55_9G076000, GQ55_9G092200, GQ55_9G093300, GQ55_9G102000, GQ55_9G107400, GQ55_9G108900, GQ55_9G112900, GQ55_9G113100, GQ55_9G149500, GQ55_9G159900, GQ55_9G167400, GQ55_9G167500, GQ55_9G381500, GQ55_9G394500, GQ55_9G406800, GQ55_9G407900, GQ55_9G409000, GQ55_9G424300, GQ55_9G428800, GQ55_9G455000, GQ55_9G507700, GQ55_9G511400, GQ55_9G512400, GQ55_9G515600, GQ55_9G521400, GQ55_9G532300, GQ55_9G538800, GQ55_9G544400, GQ55_9G549500, GQ55_9G554800, GQ55_9G559600, GQ55_9G561000, GQ55_9G578000, GQ55_9G578800, GQ55_9G580000, GQ55_9G622700, GQ55_9G624700, GQ55_9G624900, GQ55_9G633400, GQ55_9G641400, GQ55_9G649400